Organism: Sphingopyxis panaciterrulae. Proteins placed by automatic annotation (unreviewed entries).

Member: enoyl-[acyl-carrier-protein] reductase (NADH) (EC 1.3.1.9). Genes: FHR21_002922 (A0A7W9B780)
  a 2,3-saturated acyl-[ACP] + NAD(+) = a (2E)-enoyl-[ACP] + NADH + H(+) [RHEA:10240]
Member: beta-ketoacyl-[acyl-carrier-protein] synthase III (EC 2.3.1.180). Genes: fabH (FHR21_003644, A0A7W9B8N3)
  malonyl-[ACP] + acetyl-CoA + H(+) = 3-oxobutanoyl-[ACP] + CO2 + CoA [RHEA:12080]
Member: 3-oxoacyl-[acyl-carrier-protein] reductase (EC 1.1.1.100). Genes: FHR21_002605 (A0A7W9B745)
  a (3R)-hydroxyacyl-[ACP] + NADP(+) = a 3-oxoacyl-[ACP] + NADPH + H(+) [RHEA:17397]
Member: beta-ketoacyl-[acyl-carrier-protein] synthase I (EC 2.3.1.41); beta-ketoacyl-[acyl-carrier-protein] synthase II (EC 2.3.1.179). Genes: FHR21_003251 (A0A7W9B7Z2)
  a fatty acyl-[ACP] + malonyl-[ACP] + H(+) = a 3-oxoacyl-[ACP] + holo-[ACP] + CO2 [RHEA:22836]
  (9Z)-hexadecenoyl-[ACP] + malonyl-[ACP] + H(+) = 3-oxo-(11Z)-octadecenoyl-[ACP] + holo-[ACP] + CO2 [RHEA:55040]
Other members. Genes: acpP (FHR21_003250, A0A7W9B7W8), FHR21_003665 (A0A7W9ETQ7)

Pathway: fatty acid biosynthesis (lipid metabolism) in Sphingopyxis panaciterrulae.
